Organism: Pisum sativum
Source: MapMan bin assignment (PLAZA 5.0)

Genes assigned to this bin (8):
Psat0s305g0160, Psat1g208240, Psat2g050920, Psat3g118960, Psat4g065360, Psat4g211480, Psat5g148000, Psat6g226880

MapMan bin: RNA biosynthesis > transcriptional regulation > B3  transcription factor superfamily > transcription factor (LAV-VAL)
Identifier: 15.5.5.4
Parent bin: RNA biosynthesis > transcriptional regulation > B3  transcription factor superfamily
